Arginine and proline metabolism in Methanobrevibacter gottschalkii
Subsystem of Methanobrevibacter gottschalkii (mohammadrezazargar/cowmunity1.0), a genome-scale metabolic model of Methanobrevibacter gottschalkii. It holds 20 reactions and 11 genes.
The model file names no subsystems; reactions are grouped by the subsystem or pathway that their identifiers have in BiGG, VMH, KEGG or MetaCyc, so a group may be only a fragment of its pathway.

1. L-arginine carboxy-lyase (agmatine-forming), EC 4.1.1.19
   L-Arginine + H+ -> CO2 + Agmatine  (cytosol_0)

2. Agmatine amidinohydrolase, EC 3.5.3.11
   H2O + Agmatine -> Urea + Putrescine  (cytosol_0)
   Genes: fig|190974.3.peg.662

3. 4-Guanidinobutanoate amidinohydrolase, EC 3.5.3.7
   H2O + 4-Guanidinobutanoate <-> Urea + GABA  (cytosol_0)
   Genes: fig|190974.3.peg.1710

4. L-Proline:NAD+ 5-oxidoreductase, EC 1.5.1.2
   NAD + L-Proline -> NADH + 2 H+ + 1-Pyrroline-5-carboxylate  (cytosol_0)

5. L-Proline:NADP+ 5-oxidoreductase, EC 1.5.1.2
   NADP + L-Proline -> NADPH + 2 H+ + 1-Pyrroline-5-carboxylate  (cytosol_0)

6. 1-Pyrroline-4-hydroxy-2-carboxylate aminohydrolase (decyclizing), EC 3.5.4.22
   NH3 + 2,5-Dioxopentanoate -> H2O + H+ + 1-Pyrroline-4-hydroxy-2-carboxylate  (cytosol_0)
   Genes: fig|190974.3.peg.37

7. N2-Acetyl-L-ornithine:2-oxoglutarate aminotransferase, EC 2.6.1.11
   2-Oxoglutarate + N-Acetylornithine <-> L-Glutamate + 2-Acetamido-5-oxopentanoate  (cytosol_0)
   Genes: fig|190974.3.peg.1699

8. ATP:L-glutamate 5-phosphotransferase, EC 2.7.2.11
   ATP + L-Glutamate <-> ADP + L-Glutamyl 5-phosphate  (cytosol_0)

9. L-glutamate-5-semialdehyde:NADP+ 5-oxidoreductase (phosphorylating), EC 1.2.1.41
   NADP + Phosphate + L-Glutamate5-semialdehyde <-> NADPH + H+ + L-Glutamyl 5-phosphate  (cytosol_0)

10. Acetyl-CoA:L-glutamate N-acetyltransferase, EC 2.3.1.1
   Acetyl-CoA + L-Glutamate -> CoA + H+ + N-Acetyl-L-glutamate  (cytosol_0)
   Genes: fig|190974.3.peg.1908

11. N2-Acetyl-L-ornithine:L-glutamate N-acetyltransferase, EC 2.3.1.35
   L-Glutamate + N-Acetylornithine <-> Ornithine + N-Acetyl-L-glutamate  (cytosol_0)
   Genes: fig|190974.3.peg.1908

12. L-ornithine carboxy-lyase (putrescine-forming), EC 4.1.1.17
   Ornithine + H+ -> CO2 + Putrescine  (cytosol_0)
   Genes: fig|190974.3.peg.1700

13. Carbamoyl-phosphate:L-ornithine carbamoyltransferase, EC 2.1.3.3
   Ornithine + Carbamoylphosphate -> Phosphate + H+ + Citrulline  (cytosol_0)
   Genes: fig|190974.3.peg.1360

14. ATP:N-acetyl-L-glutamate 5-phosphotransferase, EC 2.7.2.8
   ATP + N-Acetyl-L-glutamate <-> ADP + n-acetylglutamyl-phosphate  (cytosol_0)
   Genes: fig|190974.3.peg.1927 or fig|190974.3.peg.1927

15. N-acetyl-L-glutamate-5-semialdehyde:NADP+ 5-oxidoreductase (phosphrylating), EC 1.2.1.38
   NADPH + H+ + n-acetylglutamyl-phosphate -> NADP + Phosphate + 2-Acetamido-5-oxopentanoate  (cytosol_0)
   Genes: fig|190974.3.peg.688

16. 4-aminobutanal:NAD+ 1-oxidoreductase, EC 1.2.1.-, 1.2.1.19, 1.2.1.3
   H2O + NAD + 4-Aminobutanal -> NADH + 2 H+ + GABA  (cytosol_0)
   Genes: fig|190974.3.peg.746

17. 4-Guanidinobutanamide amidohydrolase, EC 3.5.1.4
   H2O + 4-Guanidinobutanamide -> NH3 + 4-Guanidinobutanoate  (cytosol_0)
   Genes: fig|190974.3.peg.1276

18. L-glutamate 5-semialdehyde dehydratase (spontaneous)
   L-Glutamate5-semialdehyde -> H2O + H+ + 1-Pyrroline-5-carboxylate  (cytosol_0)
   Genes: unknown gene

19. rxn05126, EC 1.2.1.-
   H2O + NAD + gamma-glutamyl-gamma-butyraldehyde -> NADH + 2 H+ + gamma-Glutamyl-GABA  (cytosol_0)
   Genes: fig|190974.3.peg.746

20. gamma-glutamyl-gamma aminobutyric acid dehydrogenase, EC 1.2.1.-
   H2O + NADP + gamma-glutamyl-gamma-butyraldehyde -> NADPH + 2 H+ + gamma-Glutamyl-GABA  (cytosol_0)
   Genes: fig|190974.3.peg.746

Genes: fig|190974.3.peg.1908, fig|190974.3.peg.1700, fig|190974.3.peg.662, fig|190974.3.peg.1360, fig|190974.3.peg.1710, fig|190974.3.peg.37, fig|190974.3.peg.1699, fig|190974.3.peg.746, fig|190974.3.peg.1927, fig|190974.3.peg.1276, fig|190974.3.peg.688